Organism: Physcomitrium patens
Source: MapMan bin assignment (MapMan store resource 542)

Genes assigned to this bin (1):
- pp3c8_18130v3.1

MapMan bin: Cytoskeleton organisation > actin and tubulin folding > Prefoldin co-chaperone complex > component PFD3
Identifier: 20.3.2.3
Parent bin: Cytoskeleton organisation > actin and tubulin folding > Prefoldin co-chaperone complex
